Organism: Selaginella moellendorffii
Source: MapMan bin assignment (PLAZA 5.0)

Genes assigned to this bin (1):
- SMO343G0150

MapMan bin: Amino acid metabolism > biosynthesis > glutamate family > histidine > histidinol-phosphate aminotransferase
Identifier: 4.1.1.2.7
Parent bin: Amino acid metabolism > biosynthesis > glutamate family > histidine
